Pantothenate/CoA biosynthesis in Ferroplasma acidarmanus Fer1

Genome GCF_000152265.2 (Thermoplasmatota); 5 of 13 orthologous groups present.

- GadA, Aspartate 1-decarboxylase (COG0076; EC 4.1.1.11): FACI_RS02580 (WP_019841428.1, 459 aa), FACI_RS09235 (WP_009887932.1, 466 aa)
- CoaA, Pantothenate kinase (COG1072; EC 2.7.1.33): FACI_RS08540 (WP_048074079.1, 318 aa)
- CoaBC, Phosphopantothenoylcysteine synthetase (COG0452; EC 4.1.1.36;EC 6.3.2.5): FACI_RS01885 (WP_009886403.1, 405 aa)
- CAB4, Phosphopantetheine adenylyltransferase (COG1019; EC 2.7.7.3): FACI_RS04405 (WP_009886926.1, 324 aa)
- CoaE, Dephospho-CoA kinase (COG0237; EC 2.7.1.24): FACI_RS06555 (WP_009887347.1, 189 aa)
Not found in this genome: PanB (COG0413), PanE (COG1893), PanD (COG0853), PanC (COG0414), aPPS (COG1701), PanK (COG5146), PoK (COG1829), CoaD (COG0669)
